Organism: Ailuropoda melanoleuca. Proteins placed by automatic annotation (unreviewed entries).

Member. Genes: PIAS2 (A0A7N5JSX4)
  a ganglioside GQ1c (d18:1(4E)) + CMP-N-acetyl-beta-neuraminate = a ganglioside GP1c (d18:1(4E)) + CMP + H(+) [RHEA:47592]
Other members. Genes: NSMCE2 (G1L0I1), PIAS4 (G1L668), PIAS2 (G1M2A3), PIAS1 (G1M636), UBA2 (G1MEP7), PIAS3 (G1MGS2)

Pathway: protein sumoylation (protein modification) in Ailuropoda melanoleuca.
